MapMan bin: RNA processing > pre-mRNA splicing > U2-type-intron-specific major spliceosome > U2 small nuclear ribonucleoprotein particle (snRNP) > splicing factor 3B complex > component SF3B1
Species: Solanum tuberosum
Database: MapMan bin assignment (PLAZA 5.0)
Identifier: 16.2.1.2.4.1
Parent bin: RNA processing > pre-mRNA splicing > U2-type-intron-specific major spliceosome > U2 small nuclear ribonucleoprotein particle (snRNP) > splicing factor 3B complex

Genes assigned to this bin (3):
- LOC102582680 (splicing factor 3B subunit 1)
- LOC107059135 (splicing factor 3B subunit 1-like)
- PGSC0003DMG400043641
